A KEGG organism pathway
Organism: Shouchella hunanensis (Prokaryotes > Bacteria > Bacilli > Shouchella)
Projected from a reference pathway through KEGG orthologs, so not all of it need apply to this organism.

## Reactions
- Formaldehyde => Formate. Formaldehyde + NAD+ + H2O <=> Formate + NADH + H+ (R00604, EC 1.2.1.46). Catalysed by glutathione-independent formaldehyde dehydrogenase: fdhA (PQ477_09735).
- Chloroacetaldehyde => Chloroacetic acid. Chloroacetaldehyde + NAD+ + H2O <=> Chloroacetic acid + NADH + H+ (R05286, EC 1.2.1.3). Catalysed by aldehyde dehydrogenase (NAD+): PQ477_07070, PQ477_14315.
- trans-3-Chloroallyl aldehyde => trans-3-Chloroacrylic acid. trans-3-Chloroallyl aldehyde + H2O <=> trans-3-Chloroacrylic acid + 2 H+ (R05237, EC 1.2.1.3). Catalysed by aldehyde dehydrogenase (NAD+): PQ477_07070, PQ477_14315.
- cis-3-Chloroallyl aldehyde => cis-3-Chloroacrylic acid. cis-3-Chloroallyl aldehyde + H2O <=> cis-3-Chloroacrylic acid + 2 H+ (R05238, EC 1.2.1.3). Catalysed by aldehyde dehydrogenase (NAD+): PQ477_07070, PQ477_14315.

This pathway is Chloroalkane and chloroalkene degradation - Shouchella hunanensis.
KEGG pathway shua00625
Class: Metabolism > Xenobiotics biodegradation and metabolism
